Fatty acids biosynthesis in Malaciobacter mytili LMG 24559

Genome GCF_003346775.1 (Campylobacterota); 15 of 15 orthologous groups present.

- AccA, Acetyl-CoA carboxylase alpha subunit (COG0825; EC 6.4.1.2): AMYT_RS01800 (WP_114840857.1, 314 aa)
  hydrogencarbonate + acetyl-CoA + ATP = malonyl-CoA + ADP + phosphate + H(+)
- AccB, Biotin carboxyl carrier protein (COG0511): AMYT_RS00370 (WP_114840597.1, 158 aa), AMYT_RS07260 (WP_114841884.1, 603 aa)
- AccC, Biotin carboxylase (COG0439; EC 6.3.4.14): AMYT_RS00365 (WP_114840596.1, 446 aa)
  N(6)-biotinyl-L-lysyl-[protein] + hydrogencarbonate + ATP = N(6)-carboxybiotinyl-L-lysyl-[protein] + ADP + phosphate + H(+)
- AccD, Acetyl-CoA carboxylase beta subunit (COG0777; EC 6.4.1.2): AMYT_RS02785 (WP_114841048.1, 288 aa)
  hydrogencarbonate + acetyl-CoA + ATP = malonyl-CoA + ADP + phosphate + H(+)
- FabD, Malonyl CoA-acyl carrier protein transacylase (COG0331; EC 2.3.1.39): AMYT_RS10195 (WP_114842424.1, 310 aa)
  holo-[ACP] + malonyl-CoA = malonyl-[ACP] + CoA
- FabH, 3-oxoacyl-[acyl-carrier-protein] synthase III (COG0332; EC 2.3.1.41;EC 2.3.1.180): AMYT_RS01115 (WP_114840735.1, 379 aa), AMYT_RS11975 (WP_114842756.1, 332 aa)
  a fatty acyl-[ACP] + malonyl-[ACP] + H(+) = a 3-oxoacyl-[ACP] + holo-[ACP] + CO2; malonyl-[ACP] + acetyl-CoA + H(+) = 3-oxobutanoyl-[ACP] + CO2 + CoA
- FabG, 3-oxoacyl-[acyl-carrier-protein] reductase (COG1028; EC 1.1.1.100): AMYT_RS01180 (WP_114840748.1, 232 aa), AMYT_RS01815 (WP_114840860.1, 247 aa), AMYT_RS03600 (WP_114841190.1, 237 aa), AMYT_RS03655 (WP_228197890.1, 235 aa), AMYT_RS08765 (WP_114842171.1, 229 aa), AMYT_RS09250 (WP_114842265.1, 259 aa), AMYT_RS12725 (WP_114842896.1, 227 aa), AMYT_RS13010 (WP_114842952.1, 226 aa)
  a (3R)-hydroxyacyl-[ACP] + NADP(+) = a 3-oxoacyl-[ACP] + NADPH + H(+)
- FabA, 3-hydroxymyristoyl/3-hydroxydecanoyl-[acyl carrier protein] dehydratase (COG0764; EC 4.2.1.59): AMYT_RS01200 (WP_114840752.1, 106 aa), AMYT_RS13260 (WP_114843000.1, 147 aa)
  a (3R)-hydroxyacyl-[ACP] = a (2E)-enoyl-[ACP] + H2O
- FabI, Enoyl-[acyl-carrier-protein] reductase (COG0623; EC 1.3.1.9): AMYT_RS01490 (WP_114840797.1, 274 aa)
  a 2,3-saturated acyl-[ACP] + NAD(+) = a (2E)-enoyl-[ACP] + NADH + H(+)
- FabB, 3-oxoacyl-[acyl-carrier-protein] synthase (COG0304; EC 2.3.1.41): AMYT_RS01140 (WP_114840740.1, 383 aa), AMYT_RS01215 (WP_114840755.1, 371 aa), AMYT_RS01805 (WP_114840858.1, 417 aa)
  a fatty acyl-[ACP] + malonyl-[ACP] + H(+) = a 3-oxoacyl-[ACP] + holo-[ACP] + CO2
- PaaJ, Acetyl-CoA acetyltransferase (COG0183; EC 2.3.1.9): AMYT_RS06020 (WP_114841650.1, 422 aa)
  2 acetyl-CoA = acetoacetyl-CoA + CoA
- FadB, 3-hydroxyacyl-CoA dehydrogenase (COG1250; EC 1.1.1.35): AMYT_RS06015 (WP_114841649.1, 701 aa)
  a (3S)-3-hydroxyacyl-CoA + NAD(+) = a 3-oxoacyl-CoA + NADH + H(+)
- CaiD, Enoyl-CoA hydratase/carnithine racemase (COG1024; EC 4.2.1.17;EC 4.2.1.149): AMYT_RS06015 (WP_114841649.1, 701 aa), AMYT_RS06145 (WP_114841675.1, 548 aa)
  (1) a 4-saturated-(3S)-3-hydroxyacyl-CoA = a (3E)-enoyl-CoA + H2O. (2) a (3S)-3-hydroxyacyl-CoA = a (2E)-enoyl-CoA + H2O; (R)-carnitinyl-CoA = crotonobetainyl-CoA + H2O
- CaiA, Acyl-CoA dehydrogenase (COG1960; EC 1.3.99.-): AMYT_RS06010 (WP_114841648.1, 786 aa)
- AcpP, Acyl carrier protein (COG0236): AMYT_RS01210 (WP_114840754.1, 84 aa), AMYT_RS01810 (WP_114840859.1, 76 aa)
